MapMan bin: Amino acid metabolism > biosynthesis > shikimate family > tryptophan > tryptophan synthase complex > beta subunit
Species: Ostreococcus lucimarinus
Database: MapMan bin assignment (Mercator4 X4, Ensembl Plants 39)
Identifier: 4.1.5.3.5.2
Parent bin: Amino acid metabolism > biosynthesis > shikimate family > tryptophan > tryptophan synthase complex

Genes assigned to this bin (1):
- OSTLU_32688 (hypothetical protein)
